A KEGG organism pathway
Organism: Granulibacter bethesdensis NIH3.1 (Prokaryotes > Bacteria > Alphaproteobacteria > Granulibacter)
Derived from the reference map by orthology, which does not show that the pathway is active here.

[Reactions]
Urea => CO2. Urea + H2O <=> CO2 + 2 Ammonia (R00131, EC 3.5.1.5). Catalysed by urease subunit alpha: GbCGDNIH3_2164; urease subunit beta: GbCGDNIH3_2163; urease subunit gamma: GbCGDNIH3_2162.
Urea => Urea-1-carboxylate. ATP + Urea + HCO3- <=> ADP + Orthophosphate + Urea-1-carboxylate (R00774, EC 6.3.4.6). Catalysed by urea/guanidine carboxylase: GbCGDNIH3_1745.
Urea-1-carboxylate => CO2. Urea-1-carboxylate + H2O <=> 2 CO2 + 2 Ammonia (R00005, EC 3.5.1.54). Catalysed by allophanate hydrolase: GbCGDNIH3_1744.
Urea => HCO3-. Urea + 2 H2O <=> HCO3- + 2 Ammonia (R13420, EC 3.5.1.5). Catalysed by urease subunit alpha: GbCGDNIH3_2164; urease subunit beta: GbCGDNIH3_2163; urease subunit gamma: GbCGDNIH3_2162.
ATP + Guanidine + HCO3- <=> ADP + Orthophosphate + Carboxyguanidine (R13626, EC 6.3.4.26). Catalysed by urea/guanidine carboxylase: GbCGDNIH3_1745.
Carboxyguanidine + H2O <=> Urea-1-carboxylate + Ammonia (R13628, EC 3.5.1.140). Catalysed by carboxyguanidine deiminase: GbCGDNIH3_1747; carboxyguanidine deiminase: GbCGDNIH3_1746.

Name of this pathway: Atrazine degradation - Granulibacter bethesdensis NIH3.1
KEGG pathway gbc00791
Class: Metabolism > Xenobiotics biodegradation and metabolism
